Organism: Cardiobacterium hominis ATCC 15826. Proteins placed by automatic annotation (unreviewed entries).

Sub-pathway: AMP from ADP
Step 1 of 1: adenylate kinase (EC 2.7.4.3). Genes: adk2 (HMPREF0198_2088, C8NC60)
  AMP + ATP = 2 ADP [RHEA:12973]

Sub-pathway: AMP from adenine
Step 1 of 1: adenine phosphoribosyltransferase (EC 2.4.2.7). Genes: apt (HMPREF0198_1877, C8NBJ9)
  AMP + diphosphate = 5-phospho-alpha-D-ribose 1-diphosphate + adenine [RHEA:16609]

Pathway: AMP biosynthesis via salvage pathway (purine metabolism) in Cardiobacterium hominis ATCC 15826.
